Pathway: PPAR signaling pathway - Merops nubicus (carmine bee-eater)
KEGG pathway mnb03320
Organism: Merops nubicus (carmine bee-eater) (Eukaryotes > Animals > Birds > other Telluraves)
Projected from a reference pathway through KEGG orthologs, so not all of it need apply to this organism.
Class: Organismal Systems > Endocrine system

[Interactions and regulation (reference wiring, genes placed by orthology)]
  Leukotriene B4/8(S)-HETE activates PPARA by phosphorylation.
  9-cis-Retinoic acid activates RXRA/RXRG by phosphorylation.
  The complex of PPARA + RXRA/RXRG induces expression of HMGCS1/HMGCS2, ME3/103778097 [maeB], 103780056 [SCD], 103779901 [FADS2], 103772695 [CYP7A1], 103770557 [CYP8B1], NR1H3, DBI, FABP1, SLC27A4, LPL, ACSL1 group (ACSL1, ACSL6, ACSL3, ACSL5, ACSL4, ACSBG1, 103774042 [ACSBG]), EHHADH, ACAA1, 103774985 [SCP2], ACOX3/ACOX1/ACOX2, CPT1A, CPT2, ACADM and ANGPTL4.
  The complex of PPARD + RXRA/RXRG induces expression of CPT1A, ACADL, LPL, ACOX3/ACOX1/ACOX2, ANGPTL4, PDPK1 and 103780259 [UBB_C].
  9(S)-HODE/13(S)-HODE activates PPARG by phosphorylation.
  The complex of PPARG + RXRA/RXRG induces expression of 103780056 [SCD], NR1H3, 103771183 [CYP27A1], SLC27A4, CD36, LPL, ACSL1 group, CPT1A, ANGPTL4, PLIN1/PLIN2, 103776342 [FABP4], ADIPOQ, 103768500 [SORBS1], 103774352 [MMP1], PCK1, 103769695 [AQP7] and GK.

[Genes]
  CD36 (103768932): platelet glycoprotein 4 [K06259]
  SLC27A4 (103782299): LOW QUALITY PROTEIN: long-chain fatty acid transport protein 4 [K08745; EC 6.2.1.-]
  SLC27A2 (103770283): very long-chain acyl-CoA synthetase [K08746; EC 6.2.1.-, 6.2.1.3]
  103778125: very long-chain acyl-CoA synthetase-like [K08746; EC 6.2.1.-, 6.2.1.3]
  SLC27A6 (103773702): long-chain fatty acid transport protein 6 [K08749]
  FABP1 (103782047): fatty acid-binding protein, liver [K08750]
  FABP2 (103775544): fatty acid-binding protein, intestinal [K08751]
  103776342: fatty acid-binding protein, adipocyte-like [K08753]
  FABP5 (103776345): fatty acid-binding protein, epidermal [K08754]
  FABP6 (103782266): gastrotropin [K08755]
  FABP7 (103768819): fatty acid-binding protein, brain [K08756]
  PPARA (103780466): peroxisome proliferator-activated receptor alpha isoform X1 [K07294]
  RXRA (103774728): retinoic acid receptor RXR-alpha [K08524]
  RXRG (103778219): retinoic acid receptor RXR-gamma [K08526]
  PPARD (103774847): peroxisome proliferator-activated receptor delta isoform X1 [K04504]
  PPARG (103772206): peroxisome proliferator-activated receptor gamma [K08530]
  HMGCS1 (103772253): hydroxymethylglutaryl-CoA synthase, cytoplasmic [K01641; EC 2.3.3.10]
  HMGCS2 (103775637): hydroxymethylglutaryl-CoA synthase, mitochondrial [K01641; EC 2.3.3.10]
  ME3 (103772960): NADP-dependent malic enzyme, mitochondrial [K00029; EC 1.1.1.40]
  103778097: NADP-dependent malic enzyme [K00029; EC 1.1.1.40]
  103779901: fatty acid desaturase 2-like [K10226; EC 1.14.19.3]
  103780056: acyl-CoA desaturase-like [K00507; EC 1.14.19.1]
  103772695: cholesterol 7-alpha-monooxygenase [K00489; EC 1.14.14.23]
  103770557: LOW QUALITY PROTEIN: 5-beta-cholestane-3-alpha,7-alpha-diol 12-alpha-hydroxylase-like [K07431; EC 1.14.14.139]
  NR1H3 (103780833): oxysterols receptor LXR-alpha [K08536]
  103771183: LOW QUALITY PROTEIN: sterol 26-hydroxylase, mitochondrial [K00488; EC 1.14.15.15]
  DBI (103774617): acyl-CoA-binding protein [K08762]
  LPL (103770188): lipoprotein lipase [K01059; EC 3.1.1.34]
  ACSL1 (103768142): long-chain-fatty-acid--CoA ligase 1 [K01897; EC 6.2.1.3]
  ACSL6 (103771176): long-chain-fatty-acid--CoA ligase 6 [K01897; EC 6.2.1.3]
  ACSL3 (103773399): long-chain-fatty-acid--CoA ligase 3 [K01897; EC 6.2.1.3]
  ACSL5 (103774142): long-chain-fatty-acid--CoA ligase 5 isoform X1 [K01897; EC 6.2.1.3]
  ACSL4 (103780173): long-chain-fatty-acid--CoA ligase 4 isoform X1 [K01897; EC 6.2.1.3]
  103774042: long-chain-fatty-acid--CoA ligase ACSBG2-like [K15013; EC 6.2.1.3]
  ACSBG1 (103781420): long-chain-fatty-acid--CoA ligase ACSBG1 [K15013; EC 6.2.1.3]
  EHHADH (103776383): peroxisomal bifunctional enzyme [K07514; EC 4.2.1.17, 1.1.1.35, 5.3.3.8]
  ACAA1 (103776841): 3-ketoacyl-CoA thiolase, peroxisomal [K07513; EC 2.3.1.16]
  103774985: non-specific lipid-transfer protein [K08764; EC 2.3.1.176]
  ACOX3 (103779184): peroxisomal acyl-coenzyme A oxidase 3 [K00232; EC 1.3.3.6]
  ACOX1 (103781651): peroxisomal acyl-coenzyme A oxidase 1 [K00232; EC 1.3.3.6]
  ACOX2 (103769714): peroxisomal acyl-coenzyme A oxidase 2 [K10214; EC 1.17.99.3]
  CPT1A (103778469): carnitine O-palmitoyltransferase 1, liver isoform [K08765; EC 2.3.1.21]
  CPT2 (103781510): carnitine O-palmitoyltransferase 2, mitochondrial [K08766; EC 2.3.1.21]
  ACADL (103773323): long-chain specific acyl-CoA dehydrogenase, mitochondrial [K00255; EC 1.3.8.8]
  ACADM (103779791): medium-chain specific acyl-CoA dehydrogenase, mitochondrial [K00249; EC 1.3.8.7]
  ANGPTL4 (103771556): angiopoietin-related protein 4 [K08767]
  103768500: sorbin and SH3 domain-containing protein 1-like [K06086]
  PLIN1 (103777456): perilipin-1 [K08768]
  PLIN2 (103780212): perilipin-2 isoform X1 [K17284]
  ADIPOQ (103773586): adiponectin [K07296]
  103774352: interstitial collagenase-like [K01388; EC 3.4.24.7]
  PDPK1 (103779323): LOW QUALITY PROTEIN: 3-phosphoinositide-dependent protein kinase 1 [K06276; EC 2.7.11.1]
  103780259: polyubiquitin-B isoform X1 [K08770]
  PCK1 (103782419): phosphoenolpyruvate carboxykinase, cytosolic [GTP] isoform X1 [K01596; EC 4.1.1.32]
  GK (103779353): glycerol kinase [K00864; EC 2.7.1.30]
  103769695: aquaporin-7-like [K08771]
